Peptidoglycan biosynthesis in Methanobacterium lacus

Class: Cell wall biogenesis. Proteins placed by automatic annotation (unreviewed entries).

Member: lipid II isoglutaminyl synthase (glutamine-hydrolyzing) (EC 6.3.5.13); glutaminase (EC 3.5.1.2). Genes: gatD (Metbo_1170, F0T699)
  beta-D-GlcNAc-(1->4)-Mur2Ac(oyl-L-Ala-gamma-D-Glu-L-Lys-D-Ala-D-Ala)-di-trans,octa-cis-undecaprenyl diphosphate + L-glutamine + ATP + H2O = beta-D-GlcNAc-(1->4)-Mur2Ac(oyl-L-Ala-D-isoglutaminyl-L-Lys-D-Ala-D-Ala)-di-trans,octa-cis-undecaprenyl diphosphate + L-glutamate + ADP + phosphate + H(+) [RHEA:57928]
  L-glutamine + H2O = L-glutamate + NH4(+) [RHEA:15889]
Member: lipid II isoglutaminyl synthase (glutamine-hydrolyzing) (EC 6.3.5.13). Genes: murT (Metbo_1171, F0T6A0)
  beta-D-GlcNAc-(1->4)-Mur2Ac(oyl-L-Ala-gamma-D-Glu-L-Lys-D-Ala-D-Ala)-di-trans,octa-cis-undecaprenyl diphosphate + L-glutamine + ATP + H2O = beta-D-GlcNAc-(1->4)-Mur2Ac(oyl-L-Ala-D-isoglutaminyl-L-Lys-D-Ala-D-Ala)-di-trans,octa-cis-undecaprenyl diphosphate + L-glutamate + ADP + phosphate + H(+) [RHEA:57928]
  beta-D-GlcNAc-(1->4)-Mur2Ac(oyl-L-Ala-gamma-D-O-P-Glu-L-Lys-D-Ala-D-Ala)-di-trans,octa-cis-undecaprenyl diphosphate + NH4(+) = beta-D-GlcNAc-(1->4)-Mur2Ac(oyl-L-Ala-D-isoglutaminyl-L-Lys-D-Ala-D-Ala)-di-trans,octa-cis-undecaprenyl diphosphate + phosphate + H(+) [RHEA:57932]
  beta-D-GlcNAc-(1->4)-Mur2Ac(oyl-L-Ala-gamma-D-Glu-L-Lys-D-Ala-D-Ala)-di-trans,octa-cis-undecaprenyl diphosphate + ATP = beta-D-GlcNAc-(1->4)-Mur2Ac(oyl-L-Ala-gamma-D-O-P-Glu-L-Lys-D-Ala-D-Ala)-di-trans,octa-cis-undecaprenyl diphosphate + ADP [RHEA:59488]
